One subsystem of KBase model GCF_000019365.1, a genome-scale metabolic model of Methylobacterium sp. 4-46: 13 reactions and 17 genes.
The model file names no subsystems; reactions are grouped by the subsystem or pathway that their identifiers have in BiGG, VMH, KEGG or MetaCyc, so a group may be only a fragment of its pathway.

1. chorismate:L-glutamine aminotransferase, EC 2.6.1.85
   L-Glutamine + Chorismate <-> L-Glutamate + ADC  (cytosol)
   Genes: M446_RS00260 or (M446_RS26060 and M446_RS00260) or M446_RS00265

2. 7,8-dihydropteroate:L-glutamate ligase (ADP-forming), EC 6.3.2.12, 6.3.2.17
   ATP + L-Glutamate + Dihydropteroate -> ADP + Phosphate + H+ + Dihydrofolate  (cytosol)
   Genes: M446_RS02320

3. Tetrahydrofolate:L-glutamate gamma-ligase (ADP-forming), EC 6.3.2.17
   ATP + L-Glutamate + Tetrahydrofolate -> ADP + Phosphate + H+ + THF-L-glutamate  (cytosol)
   Genes: M446_RS02320

4. 4-amino-4-deoxychorismate pyruvate-lyase, EC 4.1.3.38
   ADC -> Pyruvate + H+ + ABEE  (cytosol)
   Genes: M446_RS00255

5. 2-amino-4-hydroxy-6-hydroxymethyl-7,8-dihydropteridine-diphosphate:4-aminobenzoate 2-amino-4-hydroxydihydropteridine-6-methenyltransferase, EC 2.5.1.15
   ABEE + 2-Amino-4-hydroxy-6-hydroxymethyl-7-8-dihydropteridinediphosphate -> PPi + H+ + Dihydropteroate  (cytosol)
   Genes: M446_RS27795

6. 2-amino-4-hydroxy-6-hydroxymethyl-7,8-dihydropteridine:4-aminobenzoate 2-amino-4-hydroxydihydropteridine-6-methenyltransferase, EC 2.5.1.15
   ABEE + 6-hydroxymethyl dihydropterin <-> H2O + Dihydropteroate  (cytosol)
   Genes: M446_RS27795

7. GTP 8,9-hydrolase, EC 3.5.4.16
   H2O + GTP -> Formamidopyrimidine nucleoside triphosphate  (cytosol)
   Genes: M446_RS30585

8. formamidopyrimidine nucleoside triphosphate amidohydrolase, EC 3.5.4.16
   H2O + Formamidopyrimidine nucleoside triphosphate <-> Formate + H+ + 2,5-Diaminopyrimidine nucleoside triphosphate  (cytosol)
   Genes: M446_RS30585

9. 2,5-Diaminopyrimidine nucleoside triphosphate mutase, EC 3.5.4.16
   2,5-Diaminopyrimidine nucleoside triphosphate <-> 2,5-Diamino-6-(5'-triphosphoryl-3',4'-trihydroxy-2'-oxopentyl)- amino-4-oxopyrimidine  (cytosol)
   Genes: M446_RS30585

10. 2-Amino-4-hydroxy-6-(erythro-1,2,3-trihydroxypropyl) dihydropteridine triphosphate hydrolase, EC 3.5.4.16
   2,5-Diamino-6-(5'-triphosphoryl-3',4'-trihydroxy-2'-oxopentyl)- amino-4-oxopyrimidine -> H2O + 7,8-Dihydroneopterin 3'-triphosphate  (cytosol)
   Genes: M446_RS30585

11. 2-Amino-4-hydroxy-6-(erythro-1,2,3-trihydroxypropyl) dihydropteridine triphosphate phosphohydrolase (alkaline optimum), EC 3.1.3.1
   3 H2O + 7,8-Dihydroneopterin 3'-triphosphate -> 3 Phosphate + 3 H+ + Dihydroneopterin  (cytosol)
   Genes: M446_RS07995 and M446_RS08015 and M446_RS34225 and M446_RS34390 and M446_RS31230 and M446_RS12690 and M446_RS30305 and M446_RS00610

12. 2-amino-4-hydroxy-6-(D-erythro-1,2,3-trihydroxypropyl)-7,8-dihydropteridine glycolaldehyde-lyase, EC 4.1.2.25
   Dihydroneopterin <-> Glycolaldehyde + 6-hydroxymethyl dihydropterin  (cytosol)
   Genes: M446_RS27790

13. ATP:2-amino-4-hydroxy-6-hydroxymethyl-7,8-dihydropteridine 6'-pyrophosphotransferase, EC 2.7.6.3
   ATP + 6-hydroxymethyl dihydropterin <-> AMP + H+ + 2-Amino-4-hydroxy-6-hydroxymethyl-7-8-dihydropteridinediphosphate  (cytosol)
   Genes: M446_RS27785

Subsystem: Folate biosynthesis